Polypeptide chain elongation in Frankia canadensis

Class: Protein biosynthesis. Proteins placed by automatic annotation (unreviewed entries).

Other members. Genes: efp (FRACA_3010004, A0A2I2KU34)
